Pectin degradation in Rahnella sikkimica

Class: Glycan metabolism. Proteins placed by automatic annotation (unreviewed entries).

Sub-pathway: 2-dehydro-3-deoxy-D-gluconate from pectin
Step 1 of 5: pectinesterase (EC 3.1.1.11). Genes: BV494_10635 (A0A2L1UR03)
  [(1->4)-alpha-D-galacturonosyl methyl ester](n) + n H2O = [(1->4)-alpha-D-galacturonosyl](n) + n methanol + n H(+) [RHEA:22380]
Step 4 of 5: 5-dehydro-4-deoxy-D-glucuronate isomerase (EC 5.3.1.17). Genes: kduI (BV494_08995, A0A2L1UQ48)
  5-dehydro-4-deoxy-D-glucuronate = 3-deoxy-D-glycero-2,5-hexodiulosonate [RHEA:23896]
